Organism: Heterocephalus glaber
Source: Rat Genome Database Pathway Ontology annotations
Evidence codes: ISO sequence orthology

Genes annotated directly (9):
- Ppp3cb (protein phosphatase 3 catalytic subunit beta): ISO PMID:15336966
- Nfatc3 (nuclear factor of activated T cells 3): ISO PMID:15336966
- Rcan1 (regulator of calcineurin 1): ISO PMID:16415348
- Ppp3cc (protein phosphatase 3 catalytic subunit gamma): ISO PMID:15336966
- Ppp3ca (protein phosphatase 3 catalytic subunit alpha): ISO PMID:15336966
- Nfatc4 (nuclear factor of activated T cells 4): ISO PMID:15336966
- Ppp3r2 (protein phosphatase 3 regulatory subunit B, beta): ISO PMID:15336966
- Ppp3r1 (protein phosphatase 3 regulatory subunit B, alpha): ISO PMID:15336966
- Nfatc2 (nuclear factor of activated T cells 2): ISO PMID:15336966

Pathway: calcineurin signaling pathway
Calcineurin - a calcium/calmodulin dependent serine/threonine phosphatase - plays important regulatory roles in cardiac muscle growth and differentiation, memory processes and apoptosis.
Identifier: PW:0000315
Parent terms: is a calcium/calmodulin dependent signaling pathway; is a serine/threonine-specific phosphatase mediated signaling pathway
